Tryptophan metabolism in unclassified Gemmiger (metagenomic species pangenome msp_0456)
Subsystem of Gut microbiome atlas model msp_0456, a genome-scale metabolic model of unclassified Gemmiger (metagenomic species pangenome msp_0456). It holds 7 reactions.
The model file names no subsystems; reactions are grouped by the subsystem or pathway that their identifiers have in BiGG, VMH, KEGG or MetaCyc, so a group may be only a fragment of its pathway.

1. L-Tryptophan:oxygen 2-oxidoreductase(decarboxylating), EC 1.13.12.3
   O2 + L-Tryptophan -> H2O + CO2 + Indole-3-acetamide  (cytosol)

2. N-Formylanthranilate amidohydrolase, EC 3.5.1.9
   H2O + Formylanthranilate <-> Formate + H+ + Anthranilate  (cytosol)

3. N-Formyl-L-kynurenine amidohydrolase, EC 3.5.1.9
   H2O + N-Formylkynurenine <-> Formate + H+ + L-Kynurenine  (cytosol)

4. Aryl-formylamine amidohydrolase, EC 3.5.1.9
   H2O + 5-Hydroxy-N-formylkynurenine <-> Formate + H+ + 5-Hydroxykynurenine  (cytosol)

5. Indole-3-acetaldehyde:NAD+ oxidoreductase, EC 1.2.1.3
   H2O + NAD + Indoleacetaldehyde -> NADH + 2 H+ + Indoleacetate  (cytosol)

6. 5-Hydroxyindoleacetaldehyde:NAD+ oxidoreductase, EC 1.2.1.3
   H2O + NAD + 5-Hydroxyindoleacetaldehyde -> NADH + 2 H+ + 5-Hydroxyindoleacetate  (cytosol)

7. Hydorogen-peroxide:hydrogen-peroxide oxidoreductase, EC 1.11.1.6
   4 O2 + 2 3-Hydroxyanthranilate -> 2 H2O2 + 2 O2- + Cinnavalininate  (cytosol)